# Fatty acid degradation - Apis dorsata (giant honeybee)
KEGG pathway adr00071
Organism: Apis dorsata (giant honeybee) (Eukaryotes > Animals > Insects > Hymenoptera)
Derived from the reference map by orthology, which does not show that the pathway is active here.
Only part of this genome's gene assignments is listed here.
Class: Metabolism > Lipid metabolism

beta-Oxidation (module M00087, complete in this genome):
1. Palmitoyl-CoA => trans-Hexadec-2-enoyl-CoA. Palmitoyl-CoA + FAD <=> trans-Hexadec-2-enoyl-CoA + FADH2 (R01279, EC 1.3.3.6, 1.3.8.7, 1.3.8.9). Catalysed by acyl-CoA oxidase: 102678379; acyl-CoA dehydrogenase: Mcad (102674309); very long chain acyl-CoA dehydrogenase: Acadvl (102672182).
2. trans-Hexadec-2-enoyl-CoA <=> (S)-3-Hydroxyhexadecanoyl-CoA. (S)-3-Hydroxyhexadecanoyl-CoA <=> trans-Hexadec-2-enoyl-CoA + H2O (R04738, EC 4.2.1.17). Catalysed by enoyl-CoA hydratase: Echs1 (102678478); enoyl-CoA hydratase / long-chain 3-hydroxyacyl-CoA dehydrogenase: Mtpalpha (102678713).
3. (S)-3-Hydroxyhexadecanoyl-CoA <=> 3-Oxopalmitoyl-CoA. (S)-3-Hydroxyhexadecanoyl-CoA + NAD+ <=> 3-Oxopalmitoyl-CoA + NADH + H+ (R04737, EC 1.1.1.211). Catalysed by enoyl-CoA hydratase / long-chain 3-hydroxyacyl-CoA dehydrogenase: Mtpalpha.
4. 3-Oxopalmitoyl-CoA <=> Tetradecanoyl-CoA + Acetyl-CoA. Tetradecanoyl-CoA + Acetyl-CoA <=> CoA + 3-Oxopalmitoyl-CoA (R03991, EC 2.3.1.16). Catalysed by acetyl-CoA acyltransferase 2: yip2 (102677999); acetyl-CoA acyltransferase: Mtpbeta (102673759).
5. Tetradecanoyl-CoA => trans-Tetradec-2-enoyl-CoA. Tetradecanoyl-CoA + FAD <=> trans-Tetradec-2-enoyl-CoA + FADH2 (R03990, EC 1.3.3.6, 1.3.8.7, 1.3.8.9). Catalysed by acyl-CoA oxidase: 102678379; acyl-CoA dehydrogenase: Mcad; very long chain acyl-CoA dehydrogenase: Acadvl.
6. trans-Tetradec-2-enoyl-CoA <=> (S)-3-Hydroxytetradecanoyl-CoA. (S)-3-Hydroxytetradecanoyl-CoA <=> trans-Tetradec-2-enoyl-CoA + H2O (R04740, EC 4.2.1.17). Catalysed by enoyl-CoA hydratase: Echs1; enoyl-CoA hydratase / long-chain 3-hydroxyacyl-CoA dehydrogenase: Mtpalpha.
7. (S)-3-Hydroxytetradecanoyl-CoA <=> 3-Oxotetradecanoyl-CoA. (S)-3-Hydroxytetradecanoyl-CoA + NAD+ <=> 3-Oxotetradecanoyl-CoA + NADH (R04739, EC 1.1.1.211). Catalysed by enoyl-CoA hydratase / long-chain 3-hydroxyacyl-CoA dehydrogenase: Mtpalpha.
8. 3-Oxotetradecanoyl-CoA <=> Lauroyl-CoA + Acetyl-CoA. Lauroyl-CoA + Acetyl-CoA <=> CoA + 3-Oxotetradecanoyl-CoA (R03858, EC 2.3.1.16). Catalysed by acetyl-CoA acyltransferase 2: yip2; acetyl-CoA acyltransferase: Mtpbeta.
9. Lauroyl-CoA => 2-trans-Dodecenoyl-CoA. Lauroyl-CoA + FAD <=> 2-trans-Dodecenoyl-CoA + FADH2 (R03857, EC 1.3.3.6, 1.3.8.7). Catalysed by acyl-CoA oxidase: 102678379; acyl-CoA dehydrogenase: Mcad.
10. 2-trans-Dodecenoyl-CoA <=> (S)-3-Hydroxydodecanoyl-CoA. (S)-3-Hydroxydodecanoyl-CoA <=> 2-trans-Dodecenoyl-CoA + H2O (R04170, EC 4.2.1.17). Catalysed by enoyl-CoA hydratase: Echs1; enoyl-CoA hydratase / long-chain 3-hydroxyacyl-CoA dehydrogenase: Mtpalpha.
11. (S)-3-Hydroxydodecanoyl-CoA <=> 3-Oxododecanoyl-CoA. (S)-3-Hydroxydodecanoyl-CoA + NAD+ <=> 3-Oxododecanoyl-CoA + NADH + H+ (R04741, EC 1.1.1.211). Catalysed by enoyl-CoA hydratase / long-chain 3-hydroxyacyl-CoA dehydrogenase: Mtpalpha.
12. 3-Oxododecanoyl-CoA <=> Decanoyl-CoA + Acetyl-CoA. Decanoyl-CoA + Acetyl-CoA <=> CoA + 3-Oxododecanoyl-CoA (R04742, EC 2.3.1.16). Catalysed by acetyl-CoA acyltransferase 2: yip2; acetyl-CoA acyltransferase: Mtpbeta.
13. Decanoyl-CoA => trans-Dec-2-enoyl-CoA. Decanoyl-CoA + FAD <=> trans-Dec-2-enoyl-CoA + FADH2 (R04754, EC 1.3.3.6, 1.3.8.7). Catalysed by acyl-CoA oxidase: 102678379; acyl-CoA dehydrogenase: Mcad.
14. trans-Dec-2-enoyl-CoA <=> (S)-Hydroxydecanoyl-CoA. (S)-Hydroxydecanoyl-CoA <=> trans-Dec-2-enoyl-CoA + H2O (R04744, EC 4.2.1.17). Catalysed by enoyl-CoA hydratase: Echs1; enoyl-CoA hydratase / long-chain 3-hydroxyacyl-CoA dehydrogenase: Mtpalpha.
15. (S)-Hydroxydecanoyl-CoA <=> 3-Oxodecanoyl-CoA. (S)-Hydroxydecanoyl-CoA + NAD+ <=> 3-Oxodecanoyl-CoA + NADH + H+ (R04743, EC 1.1.1.211). Catalysed by enoyl-CoA hydratase / long-chain 3-hydroxyacyl-CoA dehydrogenase: Mtpalpha.
16. 3-Oxodecanoyl-CoA <=> Octanoyl-CoA + Acetyl-CoA. Octanoyl-CoA + Acetyl-CoA <=> CoA + 3-Oxodecanoyl-CoA (R03778, EC 2.3.1.16). Catalysed by acetyl-CoA acyltransferase 2: yip2; acetyl-CoA acyltransferase: Mtpbeta.
17. Octanoyl-CoA => trans-Oct-2-enoyl-CoA. Octanoyl-CoA + FAD <=> trans-Oct-2-enoyl-CoA + FADH2 (R03777, EC 1.3.3.6, 1.3.8.7). Catalysed by acyl-CoA oxidase: 102678379; acyl-CoA dehydrogenase: Mcad.
18. trans-Oct-2-enoyl-CoA <=> (S)-3-Hydroxyoctanoyl-CoA. (S)-3-Hydroxyoctanoyl-CoA <=> trans-Oct-2-enoyl-CoA + H2O (R04746, EC 4.2.1.17). Catalysed by enoyl-CoA hydratase: Echs1; enoyl-CoA hydratase / long-chain 3-hydroxyacyl-CoA dehydrogenase: Mtpalpha.
19. (S)-3-Hydroxyoctanoyl-CoA <=> 3-Oxooctanoyl-CoA. (S)-3-Hydroxyoctanoyl-CoA + NAD+ <=> 3-Oxooctanoyl-CoA + NADH + H+ (R04745, EC 1.1.1.211). Catalysed by enoyl-CoA hydratase / long-chain 3-hydroxyacyl-CoA dehydrogenase: Mtpalpha.
20. 3-Oxooctanoyl-CoA <=> Hexanoyl-CoA + Acetyl-CoA. Hexanoyl-CoA + Acetyl-CoA <=> CoA + 3-Oxooctanoyl-CoA (R04747, EC 2.3.1.16). Catalysed by acetyl-CoA acyltransferase 2: yip2; acetyl-CoA acyltransferase: Mtpbeta.
21. Hexanoyl-CoA => trans-Hex-2-enoyl-CoA. Hexanoyl-CoA + FAD <=> trans-Hex-2-enoyl-CoA + FADH2 (R04751, EC 1.3.3.6, 1.3.8.1, 1.3.8.5, 1.3.8.7). Catalysed by acyl-CoA oxidase: 102678379; butyryl-CoA dehydrogenase: Arc42 (102672035); acyl-CoA dehydrogenase: Mcad; short-chain 2-methylacyl-CoA dehydrogenase: 102675154.
22. trans-Hex-2-enoyl-CoA <=> (S)-Hydroxyhexanoyl-CoA. (S)-Hydroxyhexanoyl-CoA <=> trans-Hex-2-enoyl-CoA + H2O (R04749, EC 4.2.1.17). Catalysed by enoyl-CoA hydratase: Echs1; enoyl-CoA hydratase / long-chain 3-hydroxyacyl-CoA dehydrogenase: Mtpalpha.
23. (S)-Hydroxyhexanoyl-CoA <=> 3-Oxohexanoyl-CoA. (S)-Hydroxyhexanoyl-CoA + NAD+ <=> 3-Oxohexanoyl-CoA + NADH + H+ (R04748, EC 1.1.1.211). Catalysed by enoyl-CoA hydratase / long-chain 3-hydroxyacyl-CoA dehydrogenase: Mtpalpha.
24. 3-Oxohexanoyl-CoA <=> Butanoyl-CoA + Acetyl-CoA. Acetyl-CoA + Butanoyl-CoA <=> CoA + 3-Oxohexanoyl-CoA (R01177, EC 2.3.1.16, 2.3.1.9). Catalysed by acetyl-CoA C-acetyltransferase: Acat2 (102674803), Acat1 (102677450); acetyl-CoA acyltransferase 2: yip2; acetyl-CoA acyltransferase: Mtpbeta.
25. Butanoyl-CoA => Crotonoyl-CoA. Butanoyl-CoA + FAD <=> FADH2 + Crotonoyl-CoA (R01175, EC 1.3.3.6, 1.3.8.1, 1.3.8.7). Catalysed by acyl-CoA oxidase: 102678379; butyryl-CoA dehydrogenase: Arc42; acyl-CoA dehydrogenase: Mcad; short-chain 2-methylacyl-CoA dehydrogenase: 102675154.
26. Crotonoyl-CoA <=> (S)-3-Hydroxybutanoyl-CoA. (S)-3-Hydroxybutanoyl-CoA <=> Crotonoyl-CoA + H2O (R03026, EC 4.2.1.17). Catalysed by enoyl-CoA hydratase: Echs1; enoyl-CoA hydratase / long-chain 3-hydroxyacyl-CoA dehydrogenase: Mtpalpha.
27. (S)-3-Hydroxybutanoyl-CoA <=> Acetoacetyl-CoA. Reaction R01975.
28. Acetoacetyl-CoA <=> Acetyl-CoA. 2 Acetyl-CoA <=> CoA + Acetoacetyl-CoA (R00238, EC 2.3.1.16, 2.3.1.9). Catalysed by acetyl-CoA C-acetyltransferase: Acat2, Acat1; acetyl-CoA acyltransferase 2: yip2; acetyl-CoA acyltransferase: Mtpbeta.

Further reactions:
* Hexadecanoic acid <=> Palmitoyl-CoA. ATP + Hexadecanoic acid + CoA <=> AMP + Palmitoyl-CoA + Diphosphate (R01280, EC 6.2.1.3). Catalysed by long-chain-fatty-acid---CoA ligase: bgm (102680274).
* L-Palmitoylcarnitine => Palmitoyl-CoA. Palmitoyl-CoA + L-Carnitine <=> CoA + L-Palmitoylcarnitine (R01923, EC 2.3.1.21). Catalysed by carnitine O-palmitoyltransferase 1, liver isoform: whd (102681005); carnitine O-palmitoyltransferase 2: CPT2 (102672224).
* Glutaryl-CoA => Crotonoyl-CoA. Glutaryl-CoA + FAD <=> FADH2 + Crotonoyl-CoA + CO2 (R02487, EC 1.3.8.6). Catalysed by glutaryl-CoA dehydrogenase: 102681989.
* cis,cis-3,6-Dodecadienoyl-CoA <=> trans,cis-Lauro-2,6-dienoyl-CoA (R04756, EC 5.3.3.8). Catalysed by Delta3-Delta2-enoyl-CoA isomerase: 102678788; Delta3-Delta2-enoyl-CoA isomerase: 102676930.
* Primary alcohol <=> Aldehyde. Primary alcohol + NAD+ <=> Aldehyde + NADH + H+ (R00623, EC 1.1.1.1). Catalysed by S-(hydroxymethyl)glutathione dehydrogenase / alcohol dehydrogenase: Fdh (102671881).
* Aldehyde <=> Fatty acid. Aldehyde + NAD+ + H2O <=> Fatty acid + NADH + H+ (R00631, EC 1.2.1.3). Catalysed by aldehyde dehydrogenase (NAD+): 102671474, Aldh (102679706); aldehyde dehydrogenase family 7 member A1: Aldh7A1 (102671172).

Modules complete in this genome:
* beta-Oxidation, acyl-CoA synthesis (M00086)
* beta-Oxidation (M00087)
